Sulfur relay system - Ferroglobus placidus
KEGG pathway fpl04122
Organism: Ferroglobus placidus (Prokaryotes > Archaea > Methanobacteriota > Ferroglobus)
Derived from the reference map by orthology, which does not show that the pathway is active here.
Class: Genetic Information Processing > Folding, sorting and degradation

Ubiquitin and ubiquitin-like proteins (Ubls) are signalling messengers that control many cellular functions, such as cell proliferation, apoptosis, and DNA repair. It is suggested that Ub-protein modification evolved from prokaryotic sulfurtransfer systems. Molybdenum cofactor (Moco) and thiamin are sulfur-containing cofactors whose biosynthesis includes a key sulfur transfer step that uses unique sulfur carrier proteins, MoaD and ThiS. Ubiquitin, MoaD, and ThiS are all structurally related proteins whose C-termini are activated through adenylation by homologous E1-like enzymes. s2T biosynthesis may share similar chemistry with Moco and thiamin synthesis. In Saccharomyces cerevisiae, Urm1 and Uba4 function as part of a ubl protein conjugation system, though they have sequence homology to bacterial sulfur-transfer enzymes and the ability to function in sulfur transfer.

[Interactions and regulation (reference wiring, genes placed by orthology)]
- Ferp_1122 [iscS] activates Ferp_1089 [tusA] group (Ferp_1089 [tusA], Ferp_1121 [tusA], Ferp_1756 [tusA], Ferp_2215 [tusA]).
- Ferp_2104 [moaD]/Ferp_2212 [moaD]/Ferp_2336 [moaD] binds Ferp_2211 [moeB].
- Ferp_2104 [moaD]/Ferp_2212 [moaD]/Ferp_2336 [moaD] activates Ferp_2282 [MOCS2B].
- Ferp_1122 [iscS] activates Ferp_2211 [moeB].
- Ferp_1122 [iscS] activates Ferp_2025 [thiI].

[Genes]
- Ferp_1122: Cysteine desulfurase [K04487; EC 2.8.1.7]
- Ferp_1089: SirA family protein [K04085; EC 2.8.1.-]
- Ferp_1121: SirA family protein [K04085; EC 2.8.1.-]
- Ferp_1756: SirA family protein [K04085; EC 2.8.1.-]
- Ferp_2215: SirA family protein [K04085; EC 2.8.1.-]
- Ferp_2282: molybdopterin biosynthesis MoaE protein [K03635; EC 2.8.1.12]
- Ferp_1626: molybdenum cofactor biosynthesis protein A [K03639; EC 4.1.99.22]
- Ferp_2104: MoaD family protein [K03636]
- Ferp_2212: MoaD family protein [K03636]
- Ferp_2336: MoaD family protein [K03636]
- Ferp_2211: UBA/THIF-type NAD/FAD binding protein [K21029; EC 2.7.7.80]
- Ferp_1765: molybdenum cofactor biosynthesis protein C [K03637; EC 4.6.1.17]
- Ferp_1311: molybdenum cofactor synthesis domain protein [K03638; EC 2.7.7.75]
- Ferp_2025: thiamine biosynthesis/tRNA modification protein ThiI [K03151; EC 2.8.1.4]
- Ferp_2254: conserved hypothetical protein [K03154]
